A KEGG organism pathway
Organism: Nosocomiicoccus ampullae (Prokaryotes > Bacteria > Bacilli > Nosocomiicoccus)
Projected from a reference pathway through KEGG orthologs, so not all of it need apply to this organism.

Genes
* eno (KPF49_01475): phosphopyruvate hydratase [K01689; EC 4.2.1.11]
* pnp (KPF49_03045): polyribonucleotide nucleotidyltransferase [K00962; EC 2.7.7.8]
* rnr (KPF49_01490): ribonuclease R [K12573; EC 3.1.13.1]
* KPF49_06525: DEAD/DEAH box helicase [K05592; EC 5.6.2.7]
* recQ (KPF49_01210): DNA helicase RecQ [K03654; EC 5.6.2.4]
* rho (KPF49_06685): transcription termination factor Rho [K03628]
* rny (KPF49_03090): ribonuclease Y [K18682; EC 3.1.-.-]
* KPF49_02240: ribonuclease J [K12574; EC 3.1.-.-]
* KPF49_03050: ribonuclease J [K12574; EC 3.1.-.-]
* pfkA (KPF49_04870): 6-phosphofructokinase [K00850; EC 2.7.1.11]
* dnaK (KPF49_03610): molecular chaperone DnaK [K04043]
* groL (KPF49_06315): chaperonin GroEL [K04077; EC 5.6.1.7]

This pathway is RNA degradation - Nosocomiicoccus ampullae.
KEGG pathway namp03018
Class: Genetic Information Processing > Folding, sorting and degradation

The correct processing, quality control and turnover of cellular RNA molecules are critical to many aspects in the expression of genetic information. In eukaryotes, two major pathways of mRNA decay exist and both pathways are initiated by poly(A) shortening of the mRNA. In the 5' to 3' pathway, this is followed by decapping which then permits the 5' to 3' exonucleolytic degradation of transcripts. In the 3' to 5' pathway, the exosome, a large multisubunit complex, plays a key role. The exosome exists in archaeal cells, too. In bacteria, endoribonuclease E, a key enzyme involved in RNA decay and processing, organizes a protein complex called degradosome. RNase E or R interacts with the phosphate-dependent exoribonuclease polynucleotide phosphorylase, DEAD-box helicases, and additional factors in the RNA-degrading complex.
